A KEGG organism pathway
Organism: Corynebacterium accolens (Prokaryotes > Bacteria > Actinomycetota > Corynebacterium)
Derived from the reference map by orthology, which does not show that the pathway is active here.

[Reaction sequence 1]
(1) Pyruvate + Thiamin diphosphate => 2-(alpha-Hydroxyethyl)thiamine diphosphate. Pyruvate + Thiamin diphosphate <=> 2-(alpha-Hydroxyethyl)thiamine diphosphate + CO2 (R00014, EC 1.2.4.1). Catalysed by pyruvate dehydrogenase E1 component: aceE (CACC_08580).
(2) 2-(alpha-Hydroxyethyl)thiamine diphosphate + Enzyme N6-(lipoyl)lysine <=> [Dihydrolipoyllysine-residue acetyltransferase] S-acetyldihydrolipoyllysine + Thiamin diphosphate (R03270, EC 1.2.4.1). Catalysed by pyruvate dehydrogenase E1 component: aceE.
(3) [Dihydrolipoyllysine-residue acetyltransferase] S-acetyldihydrolipoyllysine <=> Acetyl-CoA + Enzyme N6-(dihydrolipoyl)lysine. Acetyl-CoA + Enzyme N6-(dihydrolipoyl)lysine <=> CoA + [Dihydrolipoyllysine-residue acetyltransferase] S-acetyldihydrolipoyllysine (R02569, EC 2.3.1.12). Catalysed by pyruvate dehydrogenase E2 component (dihydrolipoyllysine-residue acetyltransferase): aceF (CACC_08400).
- Alternative to steps 1-3: Pyruvate => Acetyl-CoA. Pyruvate + CoA + NAD+ <=> Acetyl-CoA + CO2 + NADH + H+ (R00209, EC 1.2.1.104). Catalysed by pyruvate dehydrogenase E1 component: aceE; dihydrolipoyl dehydrogenase: lpd1 (CACC_01355), lpd2 (CACC_01460); pyruvate dehydrogenase E2 component (dihydrolipoyllysine-residue acetyltransferase): aceF.
(4) Enzyme N6-(dihydrolipoyl)lysine <=> Enzyme N6-(lipoyl)lysine. Enzyme N6-(dihydrolipoyl)lysine + NAD+ <=> Enzyme N6-(lipoyl)lysine + NADH + H+ (R07618, EC 1.8.1.4). Catalysed by dihydrolipoyl dehydrogenase: lpd1, lpd2.

[Reaction sequence 2]
(1) Acetyl-CoA <=> Acetyl phosphate. Acetyl-CoA + Orthophosphate <=> CoA + Acetyl phosphate (R00230, EC 2.3.1.8). Catalysed by phosphate acetyltransferase: pta (CACC_10500).
(2) Acetyl phosphate <=> Acetate. ATP + Acetate <=> ADP + Acetyl phosphate (R00315, EC 2.7.2.1). Catalysed by acetate kinase: ackA (CACC_10495).

[Further reactions]
- Oxaloacetate <=> (S)-Malate. (S)-Malate + NAD+ <=> Oxaloacetate + NADH + H+ (R00342, EC 1.1.1.37). Catalysed by malate dehydrogenase: mdh (CACC_09275).
- Phosphoenolpyruvate => Pyruvate. ATP + Pyruvate <=> ADP + Phosphoenolpyruvate (R00200, EC 2.7.1.40). Catalysed by pyruvate kinase: pyk (CACC_07935).
- Acetyl phosphate => Acetate. Acetyl phosphate + H2O <=> Acetate + Orthophosphate (R00317, EC 3.6.1.7). Catalysed by acylphosphatase: acyP (CACC_07880).
- Acetyl-CoA + Formate <=> Pyruvate. Acetyl-CoA + Formate <=> CoA + Pyruvate (R00212, EC 2.3.1.54). Catalysed by formate C-acetyltransferase: pflB2 (CACC_09550).
- Acetyl-CoA => Acetoacetyl-CoA. 2 Acetyl-CoA <=> CoA + Acetoacetyl-CoA (R00238, EC 2.3.1.9). Catalysed by acetyl-CoA C-acetyltransferase: CACC_08800.
- Pyruvate => Oxaloacetate. ATP + Pyruvate + HCO3- <=> ADP + Orthophosphate + Oxaloacetate (R00344, EC 6.4.1.1). Catalysed by pyruvate carboxylase: cfiB (CACC_03035).
- Pyruvate => Acetate. Pyruvate + Ubiquinone + H2O <=> Acetate + Ubiquinol + CO2 (R03145, EC 1.2.5.1). Catalysed by pyruvate dehydrogenase (quinone): poxB (CACC_10055).
- Acetate <=> Acetyl-CoA. Succinyl-CoA + Acetate <=> Acetyl-CoA + Succinate (R10343, EC 2.8.3.18). Catalysed by succinyl-CoA:acetate CoA-transferase: cat1 (CACC_09835).
- Acetyl-CoA => Malonyl-CoA. ATP + Acetyl-CoA + HCO3- <=> ADP + Orthophosphate + Malonyl-CoA (R00742, EC 6.4.1.2). Catalysed by acetyl-CoA carboxylase, biotin carboxylase subunit: accC2 (CACC_08765); acetyl-CoA carboxylase biotin carboxyl carrier protein: accB (CACC_08770); acetyl-CoA/propionyl-CoA/long-chain acyl-CoA carboxylase, biotin carboxylase, biotin carboxyl carrier protein: accA1 (CACC_03075), accC1 (CACC_03270).
- Acetyl-CoA => alpha-Isopropylmalate. alpha-Isopropylmalate + CoA <=> Acetyl-CoA + 3-Methyl-2-oxobutanoic acid + H2O (R01213, EC 2.3.3.13). Catalysed by 2-isopropylmalate synthase: leuA (CACC_01055).
- (R)-Lactate => Pyruvate. (R)-Lactate + Acceptor <=> Pyruvate + Reduced acceptor (R00297, EC 1.1.99.6). Catalysed by D-lactate dehydrogenase: CACC_02620.
- Phosphoenolpyruvate => Pyruvate. Nucleoside triphosphate + Pyruvate <=> NDP + Phosphoenolpyruvate (R02320, EC 2.7.1.40). Catalysed by pyruvate kinase: pyk.
- Oxaloacetate <=> Phosphoenolpyruvate. GTP + Oxaloacetate <=> GDP + Phosphoenolpyruvate + CO2 (R00431, EC 4.1.1.32). Catalysed by phosphoenolpyruvate carboxykinase (GTP): pckG (CACC_10985).
- Oxaloacetate <=> Phosphoenolpyruvate. ITP + Oxaloacetate <=> IDP + Phosphoenolpyruvate + CO2 (R00726, EC 4.1.1.32). Catalysed by phosphoenolpyruvate carboxykinase (GTP): pckG.
- Oxaloacetate => Pyruvate. Oxaloacetate + 2 Sodium cation <=> Pyruvate + CO2 + 2 Sodium cation (R12212, EC 7.2.4.2). Catalysed by oxaloacetate decarboxylase (Na+ extruding) subunit alpha: cfiA (CACC_08775).
- (S)-Malate <=> Fumarate. (S)-Malate <=> Fumarate + H2O (R01082, EC 4.2.1.2). Catalysed by fumarate hydratase, class II: fumC (CACC_04665).
- (S)-Malate <=> Oxaloacetate. (S)-Malate + FAD <=> Oxaloacetate + FADH2 (R01257, EC 1.1.5.4). Catalysed by malate dehydrogenase (quinone): mqo (CACC_07645).
- (S)-Lactate <=> Pyruvate. (S)-Lactate + NAD+ <=> Pyruvate + NADH + H+ (R00703, EC 1.1.1.27). Catalysed by L-lactate dehydrogenase: ldhA (CACC_11210).
- Ethanol <=> Acetaldehyde. Ethanol + NADP+ <=> Acetaldehyde + NADPH + H+ (R00746, EC 1.1.1.2). Catalysed by alcohol dehydrogenase (NADP+): adhA (CACC_05500).
- Acetaldehyde <=> Acetate. Acetaldehyde + NADP+ + H2O <=> Acetate + NADPH + H+ (R00711, EC 1.2.1.-). Catalysed by aldehyde dehydrogenase: thcA (CACC_10615).
- Ethanol <=> Acetaldehyde. Ethanol + NAD+ <=> Acetaldehyde + NADH + H+ (R00754, EC 1.1.1.1). Catalysed by alcohol dehydrogenase, propanol-preferring: adh (CACC_08540).
- (R)-S-Lactoylglutathione => (R)-Lactate. (R)-S-Lactoylglutathione + H2O <=> Glutathione + (R)-Lactate (R01736, EC 3.1.2.6). Catalysed by hydroxyacylglutathione hydrolase: CACC_06950.

Name of this pathway: Pyruvate metabolism - Corynebacterium accolens
KEGG pathway cacc00620
Class: Metabolism > Carbohydrate metabolism

[Modules complete in this genome]
- Phosphate acetyltransferase-acetate kinase pathway, acetyl-CoA => acetate (M00579)
- Pyruvate oxidation, pyruvate => acetyl-CoA (M00307)
